MapMan bin: Protein biosynthesis > organelle machinery > plastidial ribosome > small ribosomal subunit proteome > component psRPS18
Species: Oryza sativa Kitaake
Database: MapMan bin assignment (PLAZA 5.0)
Identifier: 17.7.2.2.18
Parent bin: Protein biosynthesis > organelle machinery > plastidial ribosome > small ribosomal subunit proteome

Genes assigned to this bin (2):
- OsKitaake07g082766
- OsKitaake01g191200
